EMBL GEMs Aquincola tertiaricarbonis MIMtkpLc11: Alternate Carbon Metabolism
Organism: Aquincola tertiaricarbonis MIMtkpLc11
112 reactions and 107 genes.
The model file names no subsystems; reactions are grouped by the subsystem or pathway that their identifiers have in BiGG, VMH, KEGG or MetaCyc, so a group may be only a fragment of its pathway.

1. 2-dehydro-D-gluconate reductase (NADH) (2DGLCNRx)
   H+ + NADH + 2-Dehydro-D-gluconate -> D-Gluconate + NAD+  (cytosol)
   Genes: WP_046112367.1

2. 5-dehydro-D-gluconate reductase (5DGLCNR), EC 1.1.1.69
   5-Dehydro-D-gluconate + H+ + NADPH <-> D-Gluconate + NADP+  (cytosol)
   Genes: WP_046115906.1

3. Gluconokinase (GNK), EC 2.7.1.12
   ATP + D-Gluconate -> 6-Phospho-D-gluconate + ADP + H+  (cytosol)
   Genes: WP_083440670.1

4. 2-dehydro-D-gluconate reductase (NADPH) (2DGLCNRy), EC 1.1.1.215
   H+ + NADPH + 2-Dehydro-D-gluconate -> D-Gluconate + NADP+  (cytosol)
   Genes: WP_046112367.1

5. 2hh24dd hydratase (2HH24DDH1)
   H2O + 2-Hydroxyhepta-2-4-dienedioate -> 2,4-Dihydroxyhept-2-enedioate  (cytosol)
   Genes: WP_046115109.1

6. 2,4-dihydroxyhept-2-ene-1,7-dioic acid aldolase (DHEDAA), EC 4.1.2.52
   2,4-Dihydroxyhept-2-enedioate -> Pyruvate + Succinic semialdehyde  (cytosol)
   Genes: WP_046115108.1 or (WP_046114220.1 and WP_046115108.1)

7. 2-dehydro-3-deoxy-6-phosphogalactonate aldolase (DDPGALA), EC 4.1.2.55
   2-Dehydro-3-deoxy-D-galactonate 6-phosphate <-> Glyceraldehyde 3-phosphate + Pyruvate  (cytosol)
   Genes: WP_083440404.1

8. Methylisocitrate lyase (MCITL2), EC 4.1.3.30
   Methylisocitrate <-> Pyruvate + Succinate  (cytosol)
   Genes: WP_046114386.1 or WP_046115241.1

9. 3-oxoacid CoA-transferase (Succinyl-CoA: 3-methylbutanoate) (OCOAT2r)
   Succinyl-CoA + 3-Methylbutanoic acid <-> Succinate + Isovaleryl-CoA  (cytosol)

10. 4-methyl-2-oxopentaoate dehydrogenase (ferredoxin) (VOR1b)
   4-Methyl-2-oxopentanoate + CoA + Ferredoxin (oxidized form 4:2) <-> CO2 + H+ + Isovaleryl-CoA + Ferredoxin (reduced form 4:2)  (cytosol)

11. 3-methyl-2-oxopentanoate dehydrogenase (ferredoxin) (VOR3b)
   (S)-3-Methyl-2-oxopentanoate + CoA + Ferredoxin (oxidized form 4:2) <-> CO2 + H+ + 2-Methylbutanoyl-CoA + Ferredoxin (reduced form 4:2)  (cytosol)

12. 3-hydroxycinnamate hydroxylase (3HCINNMH), EC 1.14.13.127
   3-hydroxycinnamic acid + H+ + NADH + O2 -> 2,3-dihydroxicinnamic acid + H2O + NAD+  (cytosol)
   Genes: WP_046113450.1

13. 2,3-dihydroxycinnamate 1,2-dioxygenase (DHCINDO), EC 1.13.11.16
   2,3-dihydroxicinnamic acid + O2 -> H+ + 2-hydroxy-6-ketononatrienedioate  (cytosol)

14. 2-hydroxy-6-ketononotrienedioate hydrolase (HKNTDH), EC 3.7.1.14
   H2O + 2-hydroxy-6-ketononatrienedioate -> Fumarate + H+ + 2-Oxopent-4-enoate  (cytosol)
   Genes: WP_046111018.1 or WP_046114262.1

15. 2-oxopent-4-enoate hydratase (OP4ENH), EC 4.2.1.80
   H2O + 2-Oxopent-4-enoate -> 4-Hydroxy-2-oxopentanoate  (cytosol)
   Genes: WP_046115109.1

16. Arabinose-5-phosphate isomerase (A5PISO), EC 5.3.1.13
   D-Ribulose 5-phosphate <-> D-Arabinose 5-phosphate  (cytosol)
   Genes: WP_046112980.1

17. Alpha-amylase (AAMYL)
   1,4-alpha-D-glucan -> Maltohexaose  (cytosol)
   Genes: WP_046115322.1

18. Amylomaltase (maltohexaose) (AMALT4), EC 2.4.1.25
   Maltose + Maltohexaose -> D-Glucose + Maltoheptaose  (cytosol)
   Genes: WP_046115049.1

19. Maltodextrin glucosidase (maltoheptaose) (MLTG5), EC 3.2.1.20
   H2O + Maltoheptaose -> D-Glucose + Maltohexaose  (cytosol)
   Genes: WP_046114458.1

20. Maltodextrin glucosidase (maltohexaose) (MLTG4), EC 3.2.1.20
   H2O + Maltohexaose -> D-Glucose + Maltopentaose  (cytosol)
   Genes: WP_046114458.1

21. Amylomaltase (maltopentaose) (AMALT3), EC 2.4.1.25
   Maltose + Maltopentaose -> D-Glucose + Maltohexaose  (cytosol)
   Genes: WP_046115049.1

22. Maltooligosyltrehalose synthase (maltohexaose) (MOTS3)
   Maltohexaose -> Maltotetraosyltrehalose  (cytosol)
   Genes: WP_083440482.1

23. Maltooligosyltrehalose trehalohydrolase (maltotetraosyltrehalose) (MOTH3)
   H2O + Maltotetraosyltrehalose -> Maltotetraose + Trehalose  (cytosol)
   Genes: WP_046112620.1

24. Amylomaltase (maltotetraose) (AMALT2), EC 2.4.1.25
   Maltose + Maltotetraose -> D-Glucose + Maltopentaose  (cytosol)
   Genes: WP_046115049.1

25. Maltodextrin glucosidase (maltopentaose) (MLTG3), EC 3.2.1.74
   H2O + Maltopentaose -> D-Glucose + Maltotetraose  (cytosol)
   Genes: WP_046114458.1

26. Maltodextrin glucosidase (maltotetraose) (MLTG2)
   H2O + Maltotetraose -> D-Glucose + Maltotriose  (cytosol)
   Genes: WP_046114458.1

27. Amylomaltase (maltotriose) (AMALT1), EC 2.4.1.25
   Maltose + Maltotriose -> D-Glucose + Maltotetraose  (cytosol)
   Genes: WP_046115049.1

28. Maltooligosyltrehalose synthase (maltotetraose) (MOTS1)
   Maltotetraose -> Maltosyltrehalose  (cytosol)
   Genes: WP_083440482.1

29. Maltooligosyltrehalose trehalohydrolase (maltosyltrehalose) (MOTH1)
   H2O + Maltosyltrehalose -> Maltose + Trehalose  (cytosol)
   Genes: WP_046112620.1

30. Maltose trehalose isomerase (MTI), EC 5.4.99.16
   Trehalose <-> Maltose  (cytosol)
   Genes: WP_046112020.1 or WP_046113994.1

31. Maltodextrin glucosidase (maltotriose) (MLTG1), EC 3.2.1.20
   H2O + Maltotriose -> D-Glucose + Maltose  (cytosol)
   Genes: WP_046114458.1

32. Maltooligosyltrehalose synthase (maltopentaose) (MOTS2)
   Maltopentaose -> Maltotriosyltrehalose  (cytosol)
   Genes: WP_083440482.1

33. Maltooligosyltrehalose trehalohydrolase (maltotriosyltrehalose) (MOTH2)
   H2O + Maltotriosyltrehalose -> Maltotriose + Trehalose  (cytosol)
   Genes: WP_046112620.1

34. Maltooligosyltrehalose synthase (maltoheptaose) (MOTS4)
   Maltoheptaose -> Maltopentaosyltrehalose  (cytosol)
   Genes: WP_083440482.1

35. Maltooligosyltrehalose trehalohydrolase (maltopentaosyltrehalose) (MOTH4)
   H2O + Maltopentaosyltrehalose -> Maltopentaose + Trehalose  (cytosol)
   Genes: WP_046112620.1

36. Alpha-amylase (periplasm) (AAMYLpp)
   1,4-alpha-D-glucan -> Maltohexaose  (periplasm)
   Genes: WP_046114506.1

37. N-acetylmuramate 6-phosphate hydrolase (ACM6PH), EC 4.2.1.126
   N-acetylmuramate 6-phosphate + H2O -> N-Acetyl-D-glucosamine 6-phosphate + D-Lactate  (cytosol)

38. N-Acetylneuraminate lyase (ACNML), EC 4.1.3.3
   N-Acetylneuraminate -> N-Acetyl-D-mannosamine + Pyruvate  (cytosol)
   Genes: WP_083440665.1

39. Alcohol dehydrogenase (methanol) (ALCD1), EC 1.1.1.244
   Methanol + NAD+ <-> Formaldehyde + H+ + NADH  (cytosol)
   Genes: WP_083440319.1

40. Alcohol dehydrogenase (glycerol) (ALCD19), EC 1.1.1.72
   D-Glyceraldehyde + H+ + NADH <-> Glycerol + NAD+  (cytosol)
   Genes: WP_046113298.1

41. Glycerol dehydrogenase (GLYCDx), EC 1.1.1.6
   Glycerol + NAD+ -> Dihydroxyacetone + H+ + NADH  (cytosol)
   Genes: WP_083440851.1

42. Glycerol kinase (GLYK), EC 2.7.1.30
   ATP + Glycerol -> ADP + Glycerol 3-phosphate + H+  (cytosol)
   Genes: WP_046113269.1

43. Glycerol-3-phosphate dehydrogenase (NADP) (G3PD2), EC 1.1.1.94
   Glycerol 3-phosphate + NADP+ <-> Dihydroxyacetone phosphate + H+ + NADPH  (cytosol)
   Genes: WP_046115747.1

44. Aldehyde dehydrogenase (acetaldehyde, NAD) (ALDD2x), EC 1.2.1.5
   Acetaldehyde + H2O + NAD+ -> Acetate + 2 H+ + NADH  (cytosol)
   Genes: WP_046111023.1 or WP_046111357.1 or WP_046114258.1 or WP_046114349.1 or WP_046114447.1 or WP_046115769.1

45. Aldehyde dehydrogenase (acetaldehyde, NADP) (ALDD2y), EC 1.2.1.5
   Acetaldehyde + H2O + NADP+ -> Acetate + 2 H+ + NADPH  (cytosol)
   Genes: WP_046115769.1

46. Aldehyde dehydrogenase (propanal, NADP) (ALDD3y)
   H2O + NADP+ + Propanal -> 2 H+ + NADPH + Propionate (n-C3:0)  (cytosol)
   Genes: WP_046115769.1

47. Acetate-CoA ligase (ADP-forming) (ACCOAL), EC 6.2.1.13
   ATP + CoA + Propionate (n-C3:0) -> ADP + Phosphate + Propanoyl-CoA  (cytosol)
   Genes: WP_083440969.1

48. 2-methylcitrate synthase (MCITS), EC 2.3.3.5
   H2O + Oxaloacetate + Propanoyl-CoA -> 2-Methylcitrate + CoA + H+  (cytosol)

49. 2-methylcitrate dehydratase (MCITD), EC 4.2.1.79
   2-Methylcitrate -> Cis-2-Methylaconitate + H2O  (cytosol)

50. 2-methylisocitrate dehydratase (MICITDr), EC 4.2.1.99
   Cis-2-Methylaconitate + H2O <-> Methylisocitrate  (cytosol)
   Genes: WP_046111696.1 or WP_046111862.1

51. Aldehyde dehydrogenase (butanal, NAD) (ALDD4)
   Butanal + H2O + NAD+ -> Butyrate (n-C4:0) + 2 H+ + NADH  (cytosol)
   Genes: WP_046111023.1

52. Allantoate amidohydrolase (ALLTAMH), EC 3.5.3.9
   Allantoate + 2 H+ + 2 H2O -> CO2 + 2 Ammonium + (-)-Ureidoglycolate  (cytosol)
   Genes: WP_046115462.1

53. L-fucose isomerase (ARABDI), EC 5.3.1.3
   D Arabinose <-> D-Ribulose  (cytosol)
   Genes: WP_046115662.1

54. L-arabinose isomerase (ARAI), EC 5.3.1.4
   L-Arabinose <-> L-Ribulose  (cytosol)

55. L-ribulokinase (L-ribulose) (RBK_L1), EC 2.7.1.16
   ATP + L-Ribulose -> ADP + H+ + L-Ribulose 5-phosphate  (cytosol)
   Genes: WP_046115146.1

56. L-ribulose-phosphate 4-epimerase (RBP4E), EC 5.1.3.4
   L-Ribulose 5-phosphate <-> D-Xylulose 5-phosphate  (cytosol)
   Genes: WP_046112143.1 or WP_046112509.1 or WP_083440654.1

57. 3,5-cyclic-nucleotide phosphodiesterase (CDGUNPD)
   H2O + Cyclic diguanosine monophosphate -> H+ + 5-Phosphoguanylyl(3->5)guanosine  (cytosol)
   Genes: WP_046112504.1 or WP_046113545.1 or WP_046114786.1 or WP_046114797.1 or WP_046115364.1 or WP_046115820.1 or WP_046116324.1 or WP_052736131.1 or WP_083440759.1 or WP_083440820.1

58. Cytidine hydrolase (CYTDH), EC 3.2.2.8
   Cytidine + H2O -> Cytosine + D-Ribose  (cytosol)
   Genes: WP_046113587.1

59. Ribokinase (RBK), EC 2.7.1.15
   ATP + D-Ribose -> ADP + H+ + Alpha-D-Ribose 5-phosphate  (cytosol)
   Genes: WP_046111308.1

60. Phosphopentomutase (PPM), EC 5.4.2, 5.4.2.2, 5.4.2.7
   Alpha-D-Ribose 1-phosphate <-> Alpha-D-Ribose 5-phosphate  (cytosol)
   Genes: WP_046114629.1

61. D(-)-tartrate dehydratase (DTARTD), EC 4.2.1.81
   D-tartrate -> H2O + Oxaloacetate  (cytosol)
   Genes: WP_083440523.1

62. Formyl-CoA Transferase (FORCT), EC 2.8.3.16
   Formyl-CoA + Oxalate <-> Formate + Oxalyl-CoA  (cytosol)
   Genes: WP_046114931.1

63. Glycerol-2-phosphate phosphatase (G2PP), EC 3.1.3.19
   Glycerol 2-phosphate + H2O -> Glycerol + Phosphate  (cytosol)
   Genes: WP_046115635.1

64. Galactarate dehydratase (GALCTD), EC 4.2.1.42
   D-Galactarate -> 5-Dehydro-4-deoxy-D-glucarate + H2O  (cytosol)
   Genes: WP_046113348.1 or WP_046114208.1

65. 5-dehydro-4-deoxyglucarate aldolase (GLCRAL), EC 4.1.2.20
   5-Dehydro-4-deoxy-D-glucarate -> 2-Hydroxy-3-oxopropanoate + Pyruvate  (cytosol)
   Genes: WP_046114220.1

66. Hydroxypyruvate isomerase (HPYRI), EC 5.3.1.22
   Hydroxypyruvate <-> 2-Hydroxy-3-oxopropanoate  (cytosol)
   Genes: WP_046115443.1

67. Galactonate dehydratase (GALCTND), EC 4.2.1.6
   D-Galactonate -> 2-Dehydro-3-deoxy-D-galactonate + H2O  (cytosol)
   Genes: WP_046115168.1 or WP_083440404.1

68. 2-dehydro-3-deoxygalactonokinase (DDGALK), EC 2.7.1.58
   2-Dehydro-3-deoxy-D-galactonate + ATP -> 2-Dehydro-3-deoxy-D-galactonate 6-phosphate + ADP + H+  (cytosol)
   Genes: WP_046111977.1

69. Galactokinase (GALKr), EC 2.7.1.6
   ATP + D-Galactose <-> ADP + Alpha-D-Galactose 1-phosphate + H+  (cytosol)

70. UDPglucose--hexose-1-phosphate uridylyltransferase (UGLT), EC 2.7.7.12
   Alpha-D-Galactose 1-phosphate + UDPglucose <-> D-Glucose 1-phosphate + UDPgalactose  (cytosol)

71. Phosphoglucomutase (PGMT), EC 5.4.2.5
   D-Glucose 1-phosphate <-> D-Glucose 6-phosphate  (cytosol)
   Genes: WP_046112411.1 or WP_046114850.1

72. Alpha,alpha-trehalose-phosphate synthase (UDP-forming) (TRE6PS), EC 2.4.1.15
   D-Glucose 6-phosphate + UDPglucose -> H+ + Alpha,alpha'-Trehalose 6-phosphate + UDP  (cytosol)
   Genes: WP_046110989.1

73. Trehalose-6-phosphate hydrolase (TRE6PH), EC 3.2.1.93
   H2O + Alpha,alpha'-Trehalose 6-phosphate -> D-Glucose 6-phosphate + D-Glucose  (cytosol)
   Genes: WP_046114069.1

74. Trehalose-phosphatase (TRE6PP), EC 3.1.3.12
   H2O + Alpha,alpha'-Trehalose 6-phosphate -> Phosphate + Trehalose  (cytosol)
   Genes: WP_046110989.1 or WP_083440272.1

75. UDPglucose 4-epimerase (UDPG4E), EC 5.1.3.2
   UDPglucose <-> UDPgalactose  (cytosol)
   Genes: WP_046111106.1 or WP_046114691.1 or WP_046116007.1 or WP_083440767.1 or WP_083440768.1

76. Glucarate dehydratase (GLCRD), EC 4.2.1.40
   D-Glucarate -> 5-Dehydro-4-deoxy-D-glucarate + H2O  (cytosol)
   Genes: WP_046112495.1

77. Glucuronate isomerase (D-glucuronate) (GUI1), EC 5.3.1.12
   D-Glucuronate <-> D-Fructuronate  (cytosol)

78. Mannonate oxidoreductase (MANAO), EC 1.1.1.57
   D-Mannonate + NAD+ <-> D-Fructuronate + H+ + NADH  (cytosol)
   Genes: WP_046113414.1

79. Hydroxypyruvate reductase (NADH) (HPYRRx), EC 1.1.1.81
   H+ + Hydroxypyruvate + NADH -> (R)-Glycerate + NAD+  (cytosol)
   Genes: WP_046110872.1 or WP_046112367.1 or WP_046112450.1 or WP_046114351.1 or WP_046115255.1

80. Hydroxypyruvate reductase (NADPH) (HPYRRy), EC 1.1.1.81
   H+ + Hydroxypyruvate + NADPH -> (R)-Glycerate + NADP+  (cytosol)
   Genes: WP_046112367.1 or WP_046114351.1

81. L-idonate 5-dehydrogenase (IDOND), EC 1.1.1.366
   5-Dehydro-D-gluconate + H+ + NADH <-> L-Idonate + NAD+  (cytosol)
   Genes: WP_052736308.1

82. L-indonate 5-dehydrogenase (NADP) (IDOND2), EC 1.1.1.264
   5-Dehydro-D-gluconate + H+ + NADPH -> L-Idonate + NADP+  (cytosol)
   Genes: WP_052736308.1

83. Ketoinositol reductase (INOSR)
   Myo-Inositol + NADP+ <-> H+ + NADPH + 2-Inosose  (cytosol)
   Genes: WP_046112344.1 or WP_083441014.1

84. Lactaldehyde dehydrogenase (LCADi), EC 1.2.1.22
   H2O + L-Lactaldehyde + NAD+ -> 2 H+ + L-Lactate + NADH  (cytosol)
   Genes: WP_046111023.1 or WP_046113298.1 or WP_046114349.1 or WP_046115769.1

85. Malate decarboxylating oxidoreductase (decarboxylating) (MALDDH), EC 1.1.1.83
   D-Malate + NAD+ -> CO2 + NADH + Pyruvate  (cytosol)
   Genes: WP_046112155.1 or WP_046114342.1

86. Methylmalonyl-CoA mutase (MMM)
   Succinyl-CoA -> (S)-Methylmalonyl-CoA  (cytosol)
   Genes: WP_046111281.1

87. Methylmalonyl-CoA decarboxylase (MMCD), EC 4.1.1.9
   H+ + (S)-Methylmalonyl-CoA -> CO2 + Propanoyl-CoA  (cytosol)

88. Methylmalonyl-CoA epimerase (MME), EC 5.1.99.1
   (R)-Methylmalonyl-CoA <-> (S)-Methylmalonyl-CoA  (cytosol)
   Genes: WP_046112034.1

89. Methylmalonyl-CoA mutase (MMM2), EC 5.4.99.2
   Succinyl-CoA -> (R)-Methylmalonyl-CoA  (cytosol)
   Genes: WP_046111281.1

90. D-mannonate hydrolyase (MNNH), EC 4.2.1.8
   D-Mannonate -> 2-Dehydro-3-deoxy-D-gluconate + H2O  (cytosol)

91. Phenylacetate-CoA ligase (PACCOAL), EC 6.2.1.30
   ATP + CoA + Phenylacetic acid -> AMP + Phenylacetyl-CoA + Diphosphate  (cytosol)
   Genes: WP_046112483.1 or WP_046113454.1

92. Ring 1,2-phenylacetyl-CoA epoxidase (NADPH) (PACCOAE)
   H+ + NADPH + O2 + Phenylacetyl-CoA -> H2O + NADP+ + Ring 1,2-epoxyphenylacetyl-CoA  (cytosol)

93. Ring 1,2-epoxyphenylacetyl-CoA isomerase (oxepin-CoA forming) (REPHACCOAI)
   Ring 1,2-epoxyphenylacetyl-CoA <-> 2-oxepin-2(3H)-ylideneacetyl-CoA  (cytosol)
   Genes: WP_046111506.1

94. Oxepin-CoA hydrolase/ 3-oxo-5,6-dehydrosuberyl-CoA semialdehyde dehydrogenase (NADP+) (OXCOAHDH)
   2-oxepin-2(3H)-ylideneacetyl-CoA + 2 H2O + NADP+ -> 3-oxo-5,6-dehydrosuberyl-CoA + 2 H+ + NADPH  (cytosol)

95. 3-oxo-5,6-dehydrosuberyl-CoA thiolase (OXDHCOAT), EC 2.3.1.223
   3-oxo-5,6-dehydrosuberyl-CoA + CoA -> 2,3-dehydroadipyl-CoA + Acetyl-CoA  (cytosol)
   Genes: WP_046110924.1 and WP_046111506.1

96. 2,3-dehydroadipyl-CoA hydratase (DHACOAH), EC 4.2.1.17
   2,3-dehydroadipyl-CoA + H2O <-> (3S)-3-Hydroxyadipyl-CoA  (cytosol)
   Genes: WP_046110882.1 or WP_046115137.1

97. 3-hydroxyadipyl-CoA dehydrogenase (NAD+) (HADPCOADH3), EC 1.1.1.35
   (3S)-3-Hydroxyadipyl-CoA + NAD+ <-> H+ + NADH + 3-Oxoadipyl-CoA  (cytosol)

98. Phosphoglycolate phosphatase (PGLYCP), EC 3.1.3.18
   2-Phosphoglycolate + H2O -> Glycolate + Phosphate  (cytosol)
   Genes: WP_046114655.1 or WP_046114850.1 or WP_083440567.1

99. Glycolate oxidase (GLYCTO2)
   Glycolate + Ubiquinone-8 -> Glyoxylate + Ubiquinol-8  (cytosol)
   Genes: (WP_046111611.1 and WP_083440354.1) or (WP_046111611.1 and WP_046111612.1 and WP_083440354.1)

100. Glycolate oxidase (GLYCTO3)
   Glycolate + Menaquinone 8 -> Glyoxylate + Menaquinol 8  (cytosol)
   Genes: (WP_046111611.1 and WP_083440354.1) or (WP_046111611.1 and WP_046111612.1 and WP_083440354.1)

101. Glycolate oxidase (GLYCTO4)
   2-Demethylmenaquinone 8 + Glycolate -> 2-Demethylmenaquinol 8 + Glyoxylate  (cytosol)
   Genes: (WP_046111611.1 and WP_083440354.1) or (WP_046111611.1 and WP_046111612.1 and WP_083440354.1)

102. Phosphomannomutase (PMANM), EC 5.4.2.8
   D-Mannose 1-phosphate <-> D-Mannose 6-phosphate  (cytosol)
   Genes: WP_046111726.1

103. Sucrose hydrolyzing enzyme (SUCR), EC 3.2.1.48
   H2O + Sucrose -> D-Fructose + D-Glucose  (cytosol)
   Genes: WP_046114458.1

104. Hexokinase (D-fructose:ATP) (HEX7), EC 2.7.1.4
   ATP + D-Fructose -> ADP + D-Fructose 6-phosphate + H+  (cytosol)
   Genes: WP_046111123.1 or WP_046115409.1

105. Taurine dioxygenase (TAUDO), EC 1.14.11.17
   2-Oxoglutarate + O2 + Taurine -> Aminoacetaldehyde + CO2 + H+ + Sulfite + Succinate  (cytosol)
   Genes: WP_046112142.1 or WP_046113258.1 or WP_046113955.1

106. Uridine hydrolase (URIH), EC 3.2.2.3
   H2O + Uridine -> D-Ribose + Uracil  (cytosol)
   Genes: WP_046113587.1

107. Xylose isomerase (XYLI1), EC 5.3.1.5
   D-Xylose <-> D-Xylulose  (cytosol)

108. Xylulokinase (XYLK), EC 2.7.1.17
   ATP + D-Xylulose -> ADP + H+ + D-Xylulose 5-phosphate  (cytosol)
   Genes: WP_046115074.1 or WP_046115146.1

109. Gamma-glutamyl-gamma aminobutyric acid dehydrogenase (GGGABADr), EC 1.2.1.-
   Gamma-glutamyl-gamma-butyraldehyde + H2O + NADP+ <-> Gamma-glutamyl-gamma aminobutyric acid + 2 H+ + NADPH  (cytosol)
   Genes: WP_046114349.1 or WP_046114447.1

110. Gamma-glutamyl-gamma-aminobutyric acid hydrolase (GGGABAH), EC 3.5.1.94
   Gamma-glutamyl-gamma aminobutyric acid + H2O -> 4-Aminobutanoate + L-Glutamate  (cytosol)
   Genes: WP_046114440.1

111. Gamma glutamyl putrescine synthase (GGPTRCS), EC 6.3.1.11
   ATP + L-Glutamate + Putrescine -> ADP + Gamma-glutamyl-putrescine + H+ + Phosphate  (cytosol)
   Genes: WP_046114441.1

112. Gamma glutamyl putrescine oxidase (GGPTRCO)
   Gamma-glutamyl-putrescine + H2O + O2 -> Gamma-glutamyl-gamma-butyraldehyde + Hydrogen peroxide + Ammonium  (cytosol)
   Genes: WP_046114439.1